# YWHAH
Organism: Homo sapiens

Predicted complexes listed under this subunit:
CLK3, YWHAH, SRSF8 [hu.MAP]
SNPH, YWHAH, PCLAF, CEP162, SYBU [hu.MAP2]
GRID2IP, FOXO3, SASH1, WEE1, YWHAH, CIC [hu.MAP3]
GRID2IP, FOXO3, SASH1, WEE1, FOXO4, YWHAH, CRTC1, CIC, ERRFI1 [hu.MAP3]
PRKAB2, ULK1, PRKAG1, PRKAA2, YWHAH, PRKAA1, STK11, ULK2, PRKAG3, PRKAG2, PRKAB1 [Compleat, NetworkBlast]
LNP1, FOXO3, PFKFB2, SRGAP2, SASH1, BRAF, TFEB, PTPN3, CDC25B, HDAC4, FOXO4, YWHAH, SPIRE1, FOXO1, TIAM1, FAM53B, SMTNL2, SYDE2, KIAA0930, DENND4A, SRGAP1, PACS2, PTOV1, SPIRE2, BAD, SPATA13, SAMD4A, HDAC5, IRS2 [hu.MAP3]